Organism: Chryseobacterium pennae. Proteins placed by automatic annotation (unreviewed entries).

Member: phosphatidylglycerol--prolipoprotein diacylglyceryl transferase (EC 2.5.1.145). Genes: lgt (DRF65_22920, A0A3D9C2G2), lgt (DRF65_12485, A0A3D9C8W3)
  L-cysteinyl-[prolipoprotein] + a 1,2-diacyl-sn-glycero-3-phospho-(1'-sn-glycerol) = an S-1,2-diacyl-sn-glyceryl-L-cysteinyl-[prolipoprotein] + sn-glycerol 1-phosphate + H(+) [RHEA:56712]

Pathway: lipoprotein biosynthesis (diacylglyceryl transfer) (protein modification) in Chryseobacterium pennae.
